Oryzalexin S biosynthesis

Organism: Populus trichocarpa
Source: Plant Reactome R-PTI-1119521; GO: diterpene phytoalexin biosynthetic process (GO:0051502)

Inferred computationally, by protein orthology, from the curated rice pathway; names of forms and residue numbers follow that pathway's proteins.

Part of: Secondary metabolism

Steps:

Reaction 1: syn-copalyl diphosphate->stemar-13-ene
syn-copalyl diphosphate -> stemar-13-ene
Takes place in: plastid stroma
Enzyme or catalyst: Homologues of ent-sandaracopimaradiene synthase (LOC_OS12G30824.1)
Where:
  syn-copalyl diphosphate = 5alpha,9beta,10alpha-labda-8(20),13-dien-15-yl diphosphate
  Homologues of ent-sandaracopimaradiene synthase (LOC_OS12G30824.1) = any of Potri.008G082700.v4.1, LOC18101433

Genes (2): LOC18101433, Potri.008G082700.v4.1